Histidine metabolism - Streptococcus ruminicola
KEGG pathway srum00340
Organism: Streptococcus ruminicola (Prokaryotes > Bacteria > Bacilli > Streptococcus)
Derived from the reference map by orthology, which does not show that the pathway is active here.
Class: Metabolism > Amino acid metabolism

Histidine biosynthesis, PRPP => histidine (module M00026, complete in this genome):
1. 5-Phospho-alpha-D-ribose 1-diphosphate <=> 1-(5-Phospho-D-ribosyl)-ATP. 1-(5-Phospho-D-ribosyl)-ATP + Diphosphate <=> ATP + 5-Phospho-alpha-D-ribose 1-diphosphate (R01071, EC 2.4.2.17). Catalysed by ATP phosphoribosyltransferase: GPZ88_00980; ATP phosphoribosyltransferase regulatory subunit: GPZ88_00985.
2. 1-(5-Phospho-D-ribosyl)-ATP => Phosphoribosyl-AMP. 1-(5-Phospho-D-ribosyl)-ATP + H2O <=> Phosphoribosyl-AMP + Diphosphate (R04035, EC 3.6.1.31). Catalysed by phosphoribosyl-ATP pyrophosphohydrolase: hisE (GPZ88_00940).
3. Phosphoribosyl-AMP => 5-(5-Phospho-D-ribosylaminoformimino)-1-(5-phosphoribosyl)-imidazole-4-carboxamide. Phosphoribosyl-AMP + H2O <=> 5-(5-Phospho-D-ribosylaminoformimino)-1-(5-phosphoribosyl)-imidazole-4-carboxamide (R04037, EC 3.5.4.19). Catalysed by phosphoribosyl-AMP cyclohydrolase: hisI (GPZ88_00945).
4. 5-(5-Phospho-D-ribosylaminoformimino)-1-(5-phosphoribosyl)-imidazole-4-carboxamide <=> N-(5'-Phospho-D-1'-ribulosylformimino)-5-amino-1-(5''-phospho-D-ribosyl)-4-imidazolecarboxamide (R04640, EC 5.3.1.16). Catalysed by phosphoribosylformimino-5-aminoimidazole carboxamide ribotide isomerase: hisA (GPZ88_00955).
5. N-(5'-Phospho-D-1'-ribulosylformimino)-5-amino-1-(5''-phospho-D-ribosyl)-4-imidazolecarboxamide => D-erythro-1-(Imidazol-4-yl)glycerol 3-phosphate. N-(5'-Phospho-D-1'-ribulosylformimino)-5-amino-1-(5''-phospho-D-ribosyl)-4-imidazolecarboxamide + L-Glutamine <=> D-erythro-1-(Imidazol-4-yl)glycerol 3-phosphate + 1-(5'-Phosphoribosyl)-5-amino-4-imidazolecarboxamide + L-Glutamate (R04558, EC 4.3.2.10). Catalysed by imidazole glycerol-phosphate synthase subunit HisF: hisF (GPZ88_00950); imidazole glycerol-phosphate synthase subunit HisH: hisH (GPZ88_00960).
6. D-erythro-1-(Imidazol-4-yl)glycerol 3-phosphate => 3-(Imidazol-4-yl)-2-oxopropyl phosphate. D-erythro-1-(Imidazol-4-yl)glycerol 3-phosphate <=> 3-(Imidazol-4-yl)-2-oxopropyl phosphate + H2O (R03457, EC 4.2.1.19). Catalysed by imidazoleglycerol-phosphate dehydratase: hisB (GPZ88_00965).
7. 3-(Imidazol-4-yl)-2-oxopropyl phosphate <=> L-Histidinol phosphate. L-Histidinol phosphate + 2-Oxoglutarate <=> 3-(Imidazol-4-yl)-2-oxopropyl phosphate + L-Glutamate (R03243, EC 2.6.1.9). Catalysed by histidinol-phosphate aminotransferase: GPZ88_00990, GPZ88_07915.
8. L-Histidinol phosphate => L-Histidinol. L-Histidinol phosphate + H2O <=> L-Histidinol + Orthophosphate (R03013, EC 3.1.3.15). Catalysed by histidinol-phosphatase (PHP family): GPZ88_07765.
9. L-Histidinol => L-Histidinal. L-Histidinol + NAD+ <=> L-Histidinal + NADH + H+ (R03012, EC 1.1.1.23). Catalysed by histidinol dehydrogenase: hisD (GPZ88_00975).
10. L-Histidinal => L-Histidine. L-Histidinal + H2O + NAD+ <=> L-Histidine + NADH + H+ (R01163, EC 1.1.1.23). Catalysed by histidinol dehydrogenase: hisD.

Further reactions:
- Urocanate => Dihydrourocanate. Dihydrourocanate + Acceptor <=> Urocanate + Reduced acceptor (R10330, EC 1.3.99.33). Catalysed by urocanate reductase: GPZ88_02940.

Modules complete in this genome:
- Histidine biosynthesis, PRPP => histidine (M00026)
